Organism: Amycolatopsis suaedae. Proteins placed by automatic annotation (unreviewed entries).

Member: purine-nucleoside phosphorylase (EC 2.4.2.1). Genes: EWH70_17720 (A0A4Q7J7K8)
  a purine 2'-deoxy-D-ribonucleoside + phosphate = a purine nucleobase + 2-deoxy-alpha-D-ribose 1-phosphate [RHEA:36431]

Pathway: purine nucleoside salvage (purine metabolism) in Amycolatopsis suaedae.
